Organism: Zea mays CML228
Source: MaizeGDB_E2P2_CML228 E2P2 pathway table (computationally predicted pathway/genome database)

Reactions in order:
1. L-isoleucine + 2-oxoglutarate => L-glutamate + (3S)-3-methyl-2-oxopentanoate (EC 2.6.1.42)
   enzyme: branched-chain-amino-acid transaminase, encoded by Zm00022ab009560, Zm00022ab017360, Zm00022ab022610, Zm00022ab074690, Zm00022ab409900
2. (3S)-3-methyl-2-oxopentanoate + NAD+ + coenzyme A <=> 2-methylbutanoyl-CoA + NADH + CO2 (EC 1.2.1.25)
   no enzyme is linked to this step in the database
3. 2-methylbutanoyl-CoA + an oxidized electron-transfer flavoprotein + H+ => (E)-2-methylcrotonoyl-CoA + a reduced electron-transfer flavoprotein (EC 1.3.8.5)
   no enzyme is linked to this step in the database
4. (E)-2-methylcrotonoyl-CoA + H2O => (2S,3S)-3-hydroxy-2-methylbutanoyl-CoA (EC 4.2.1.17)
   enzyme: enoyl-CoA hydratase, encoded by Zm00022ab022780, Zm00022ab117270, Zm00022ab117290, Zm00022ab117360, Zm00022ab117410, Zm00022ab117520, Zm00022ab117530, Zm00022ab117550, Zm00022ab117670, Zm00022ab206310, Zm00022ab240460, Zm00022ab240470, Zm00022ab240480, Zm00022ab253090, Zm00022ab290380, Zm00022ab324270, Zm00022ab346420
5. NAD+ + (2S,3S)-3-hydroxy-2-methylbutanoyl-CoA => H+ + NADH + 2-methylacetoacetyl-CoA (EC 1.1.1.178)
   no enzyme is linked to this step in the database
6. 2-methylacetoacetyl-CoA + coenzyme A <=> propanoyl-CoA + acetyl-CoA (EC 2.3.1.16)
   enzyme: acetyl-CoA C-acyltransferase, encoded by Zm00022ab090050, Zm00022ab109720, Zm00022ab177370, Zm00022ab224840, Zm00022ab224870, Zm00022ab234210, Zm00022ab240560, Zm00022ab263180, Zm00022ab346220

Genes (31): Zm00022ab009560, Zm00022ab017360, Zm00022ab022610, Zm00022ab074690, Zm00022ab409900, Zm00022ab022780, Zm00022ab117270, Zm00022ab117290, Zm00022ab117360, Zm00022ab117410, Zm00022ab117520, Zm00022ab117530, Zm00022ab117550, Zm00022ab117670, Zm00022ab206310, Zm00022ab240460, Zm00022ab240470, Zm00022ab240480, Zm00022ab253090, Zm00022ab290380, Zm00022ab324270, Zm00022ab346420, Zm00022ab090050, Zm00022ab109720, Zm00022ab177370, Zm00022ab224840, Zm00022ab224870, Zm00022ab234210, Zm00022ab240560, Zm00022ab263180, Zm00022ab346220

The pathway described above is: L-isoleucine degradation I

Identifier: ILEUDEG-PWY
Pathway class: L-isoleucine Degradation
Linked pathways: propanoyl-CoA -> propanoyl CoA degradation I
Evidence in the reference record: computational

Summary (from the reference record of this pathway):
In plants the branched-chain amino acids, leucine, isoleucine and valine, can be broken down. The end products of the catabolic pathways, acetyl-CoA, propionyl-CoA and acetoacetate, enter the TCA cycle to generate energy. The branched-chain amino acids promote their own degradations, but only during seed germination, senescence, or under sugar starvation. It suggests the degradation pathways provide alternative carbon sources for the plant during severe conditions. In addition, the branched-chain amino acids and their derived alpha-keto acids are cytotoxic. Thus the degradation pathways may be an important detoxification mechanism to prevent their build-up. Degradation of the three branched-chain amino acids shares the same enzymes for the initial steps. All the Arabidopsis enzymes for leucine degradation have been detected in mitochondria [PMID 14764908], suggesting a mitochondrial location of the pathway. A few later step enzymes for isoleucine and valine degradation were not detected in this organelle. Rather, they were found in peroxisomes. It is possible that the degradation of isoleucine and valine spans mitochondria and peroxisomes in Arabidopsis [PMID 14764908]. In some other plants including mung bean and sunflower, isolated peroxisomes can convert labeled branched-chain amino acids to propionyl- and acetyl-CoAs. It indicates peroxisomes could be the sole location of branched-chain amino acid degradation pathways in certain species [PMID 16666252, 16667190].
